LUZP4: predicted functional interactions
Reactome functional interaction network. Organism: Homo sapiens.

- LUZP4 has a predicted functional interaction (classifier score) with CHTOP (0.89), SRSF7 (0.89).